# Tceal8
Organism: Mus musculus (translated from human by orthology)
Evidence: text mining, prediction, high-throughput screens or automatic expansion of pathway diagrams; not curated as such by hand
Identifier: Q9CZY2
Protein name: Transcription elongation factor A protein-like 8

Text-mined or predicted regulation:
Transcription factors without a cited paper, each regulates transcription of Tceal8: Ctcf, Ets1, Foxa1, Gata3, Hnf4a [PAZAR, DoRothEA confidence D]